Cobalamine/B12 biosynthesis in Limnobaculum parvum HYN0051

Genome GCF_003096015.2 (Gammaproteobacteria); 2 of 24 orthologous groups present.

- CysG, Uroporphyrinogen-III C-methyltransferase (COG0007; EC 2.1.1.107): HYN51_RS09720 (WP_108899850.1, 478 aa)
- BtuR, ATP:corrinoid adenosyltransferase (COG2109; EC 2.5.1.17): HYN51_RS08520 (WP_108899642.1, 199 aa)
Not found in this genome: CobF (COG2243), CobJ (COG1010), CobM (COG2875), CobK (COG2099), CobL (COG2241), CobL (COG2242), CobH (COG2082), CobB (COG1797), CobN (COG1429), CobT2 (COG4547), PduO (COG2096), CobQ (COG1492), CbiB (COG1270), CobY (COG2266), CobU (COG2087), CobS (COG0368), CbiK (COG4822), SirB (COG2138), CbiG (COG2073), CbiD (COG1903), CobT (COG2038), CbiZ (COG1865)
